A KEGG organism pathway
Organism: Ruania alkalisoli (Prokaryotes > Bacteria > Actinomycetota > Ruania)
Projected from a reference pathway through KEGG orthologs, so not all of it need apply to this organism.

Reactions:
* 3-Hydroxyanthranilate => Cinnavalininate. 2 3-Hydroxyanthranilate + 4 Oxygen <=> Cinnavalininate + 2 Superoxide + 2 Hydrogen peroxide + 2 H+ (R02670, EC 1.11.1.21, 1.11.1.6). Catalysed by catalase: IM660_19580; catalase-peroxidase: katG (IM660_08070).
* Indole-3-acetaldehyde => Indole-3-acetate. Indole-3-acetaldehyde + NAD+ + H2O <=> Indole-3-acetate + NADH + H+ (R02678, EC 1.2.1.3). Catalysed by aldehyde dehydrogenase (NAD+): IM660_05595.
* (Indol-3-yl)acetamide => Indole-3-acetate. (Indol-3-yl)acetamide + H2O <=> Indole-3-acetate + Ammonia (R03096, EC 3.5.1.4). Catalysed by amidase: IM660_17040, IM660_02740.
* 2-Oxoadipate => Glutaryl-CoA. 2-Oxoadipate + CoA + NAD+ <=> Glutaryl-CoA + CO2 + NADH + H+ (R01933, EC 1.2.1.-). Catalysed by dihydrolipoyl dehydrogenase: lpdA (IM660_18980), lpdA (IM660_10555).
* Acetoacetyl-CoA => Acetyl-CoA. 2 Acetyl-CoA <=> CoA + Acetoacetyl-CoA (R00238, EC 2.3.1.9). Catalysed by acetyl-CoA C-acetyltransferase: IM660_16760, IM660_17650.
* 5-Hydroxyindoleacetaldehyde => 5-Hydroxyindoleacetate. 5-Hydroxyindoleacetaldehyde + NAD+ + H2O <=> 5-Hydroxyindoleacetate + H+ + NADH (R04903, EC 1.2.1.3). Catalysed by aldehyde dehydrogenase (NAD+): IM660_05595.

Compounds on the reference map, across all species:
Acetyl-CoA; L-Tryptophan; Anthranilate; 2-Oxoadipate; L-Kynurenine; Indolepyruvate; Acetoacetyl-CoA; Tryptamine; Indole; Glutaryl-CoA; 3-Hydroxyanthranilate; Indole-3-acetaldehyde; 5-Hydroxy-L-tryptophan; Serotonin; Crotonoyl-CoA; Indole-3-acetate; Indole-3-ethanol; N-Acetylserotonin; 7,8-Dihydroxykynurenate; (S)-3-Hydroxybutanoyl-CoA; 7,8-Dihydro-7,8-dihydroxykynurenate; 4-(2-Aminophenyl)-2,4-dioxobutanoate; Melatonin; 4-Hydroxy-2-quinolinecarboxylic acid; 2-Aminophenol; 2-Aminophenoxazin-3-one; N-Acetylisatin; 2-Aminomuconate; N-Acetylindoxyl; Xanthurenic acid; (Indol-3-yl)acetamide; L-Formylkynurenine; 2,3-Dihydroxyindole; Indole-3-acetaldehyde oxime; 3-Indoleacetonitrile; 3-Hydroxy-L-kynurenine; (Indol-3-yl)glycolaldehyde; gamma-Oxalocrotonate; 2-Formylaminobenzaldehyde; Quinolinate; 2-Aminomuconate semialdehyde; 2-Amino-3-carboxymuconate semialdehyde; 5-Hydroxyindoleacetaldehyde; 5-Hydroxyindoleacetate; 3-Hydroxykynurenamine; 4,8-Dihydroxyquinoline; 5-Hydroxykynurenamine; 4,6-Dihydroxyquinoline; Cinnavalininate; 5-(3'-Carboxy-3'-oxopropenyl)-4,6-dihydroxypicolinate; Formyl-N-acetyl-5-methoxykynurenamine; 6-Hydroxymelatonin; 3-Methylindolepyruvate; 4-(2-Amino-3-hydroxyphenyl)-2,4-dioxobutanoate; 5-Hydroxyindolepyruvate; Formyl-5-hydroxykynurenamine; 5-Hydroxy-N-formylkynurenine; 5-Hydroxykynurenine; 4-(2-Amino-5-hydroxyphenyl)-2,4-dioxobutanoate; Formylanthranilate; 5-(2'-Formylethyl)-4,6-dihydroxypicolinate; 5-(2'-Carboxyethyl)-4,6-dihydroxypicolinate; 5-(3'-Carboxy-3'-oxopropyl)-4,6-dihydroxypicolinate; Indoxyl; 5-Methoxytryptamine; 5-Methoxyindoleacetate; 6-Hydroxykynurenate; 8-Methoxykynurenate; 3-Methoxyanthranilate; 5-Hydroxyindoleacetylglycine; 3-Methyldioxyindole; 2-Formaminobenzoylacetate; Glucobrassicin; N-Methylserotonin; N-Methyltryptamine; Skatole; Picolinic acid; Indolylmethylthiohydroximate; Indolylmethyl-desulfoglucosinolate; S-(Indolylmethylthiohydroximoyl)-L-cysteine; N-Hydroxyl-tryptamine; (R)-(Indol-3-yl)lactate; 2-Oxoindole-3-acetate

Name of this pathway: Tryptophan metabolism - Ruania alkalisoli
KEGG pathway halt00380
Class: Metabolism > Amino acid metabolism

Related pathways:
* Glycolysis / Gluconeogenesis; Benzoate degradation; Phenylalanine, tyrosine and tryptophan biosynthesis; Aminobenzoate degradation; Nicotinate and nicotinamide metabolism
